Organism: Malus domestica
Source: MdomesticaCyc enzyme list, placed on PMN pathways by enzyme name (computationally predicted pathway/genome database)
The source copy stores no step order; order and directions below are inferred from shared metabolites.

Reaction steps:
1. L-glutamate + H+ => 4-aminobutanoate + CO2 (EC 4.1.1.15)
   enzyme: glutamate decarboxylase A, encoded by MD06G1235500, MD09G1276300, MD09G1277000, MD14G1242700, MD16G1010800
2. 4-aminobutanoate + 2-oxoglutarate => succinate semialdehyde + L-glutamate (EC 2.6.1.19)
   enzyme: 4-aminobutyrate aminotransferase, encoded by MD07G1158900, MD09G1139200, MD17G1128700
3. succinate semialdehyde + H2O + NAD+ => succinate + NADH + 2 H+ (EC 1.2.1.24)
   enzyme: succinate semialdehyde dehydrogenase (NAD+), encoded by MD05G1238300, MD10G1216600
4. 2 L-glutamate + 2 oxidized ferredoxin [iron-sulfur] cluster <=> 2-oxoglutarate + L-glutamine + 2 reduced ferredoxin [iron-sulfur] cluster + 2 H+ (EC 1.4.7.1)
   enzyme: glutamate dehydrogenase (ferredoxin), encoded by MD14G1087500

Genes (11): MD06G1235500, MD09G1276300, MD09G1277000, MD14G1242700, MD16G1010800, MD07G1158900, MD09G1139200, MD17G1128700, MD05G1238300, MD10G1216600, MD14G1087500

This is the pathway GABA shunt II

Identifier: PWY-8346
Pathway class: 4-Aminobutanoate Degradation; L-glutamate Degradation
Sub-pathways: 4-aminobutanoate degradation I
Expected taxonomic range: Viridiplantae; Cyanobacteriota
